Phosphatidylinositol phosphate biosynthesis in Bifidobacterium adolescentis ATCC 15703

Class: Phospholipid metabolism. Proteins placed by automatic annotation (unreviewed entries).

Member. Genes: BAD_0801 (A1A1J9)
  a CDP-1,2-diacyl-sn-glycerol + 1D-myo-inositol 3-phosphate = a 1,2-diacyl-sn-glycero-3-phospho-(1D-myo-inositol-3-phosphate) + CMP + H(+) [RHEA:60504]
  1,2-di-(9Z-octadecenoyl)-sn-glycero-3-cytidine-5'-diphosphate + 1D-myo-inositol 3-phosphate = 1,2-di-(9Z-octadecenoyl)-sn-glycero-3-phospho-(1D-myo-inositol-3-phosphate) + CMP + H(+) [RHEA:61216]
